L-histidine biosynthesis in Neolewinella xylanilytica

Class: Amino-acid biosynthesis. Proteins placed by automatic annotation (unreviewed entries).

Sub-pathway: L-histidine from 5-phospho-alpha-D-ribose 1-diphosphate
Step 1 of 9: ATP phosphoribosyltransferase (EC 2.4.2.17). Genes: hisG (CLV84_2031, A0A2S6I1W2)
  1-(5-phospho-beta-D-ribosyl)-ATP + diphosphate = 5-phospho-alpha-D-ribose 1-diphosphate + ATP [RHEA:18473]
Step 3 of 9: phosphoribosyl-AMP cyclohydrolase (EC 3.5.4.19); phosphoribosyl-ATP diphosphatase (EC 3.6.1.31). Genes: hisI (CLV84_3764, A0A2S6I0W3)
  1-(5-phospho-beta-D-ribosyl)-5'-AMP + H2O = 1-(5-phospho-beta-D-ribosyl)-5-[(5-phospho-beta-D-ribosylamino)methylideneamino]imidazole-4-carboxamide [RHEA:20049]
  1-(5-phospho-beta-D-ribosyl)-ATP + H2O = 1-(5-phospho-beta-D-ribosyl)-5'-AMP + diphosphate + H(+) [RHEA:22828]
Step 4 of 9: 1-(5-phosphoribosyl)-5-[(5-phosphoribosylamino)methylideneamino]imidazole-4-carboxamide isomerase (EC 5.3.1.16). Genes: hisA (CLV84_0544, A0A2S6I7Y5)
  1-(5-phospho-beta-D-ribosyl)-5-[(5-phospho-beta-D-ribosylamino)methylideneamino]imidazole-4-carboxamide = 5-[(5-phospho-1-deoxy-D-ribulos-1-ylimino)methylamino]-1-(5-phospho-beta-D-ribosyl)imidazole-4-carboxamide [RHEA:15469]
Step 5 of 9: imidazole glycerol-phosphate synthase (EC 4.3.2.10). Genes: hisF (CLV84_3762, A0A2S6I0V9)
  5-[(5-phospho-1-deoxy-D-ribulos-1-ylimino)methylamino]-1-(5-phospho-beta-D-ribosyl)imidazole-4-carboxamide + L-glutamine = D-erythro-1-(imidazol-4-yl)glycerol 3-phosphate + 5-amino-1-(5-phospho-beta-D-ribosyl)imidazole-4-carboxamide + L-glutamate + H(+) [RHEA:24793]
Step 5 of 9: imidazole glycerol-phosphate synthase (EC 4.3.2.10); glutaminase (EC 3.5.1.2). Genes: hisH (CLV84_3797, A0A2S6I117)
  5-[(5-phospho-1-deoxy-D-ribulos-1-ylimino)methylamino]-1-(5-phospho-beta-D-ribosyl)imidazole-4-carboxamide + L-glutamine = D-erythro-1-(imidazol-4-yl)glycerol 3-phosphate + 5-amino-1-(5-phospho-beta-D-ribosyl)imidazole-4-carboxamide + L-glutamate + H(+) [RHEA:24793]
  L-glutamine + H2O = L-glutamate + NH4(+) [RHEA:15889]
Step 6 of 9: imidazoleglycerol-phosphate dehydratase (EC 4.2.1.19); histidinol-phosphatase (EC 3.1.3.15). Genes: hisB (CLV84_2027, A0A2S6I1S5)
  D-erythro-1-(imidazol-4-yl)glycerol 3-phosphate = 3-(imidazol-4-yl)-2-oxopropyl phosphate + H2O [RHEA:11040]
  L-histidinol phosphate + H2O = L-histidinol + phosphate [RHEA:14465]
Step 7 of 9: histidinol-phosphate transaminase (EC 2.6.1.9). Genes: hisC (CLV84_2028, A0A2S6I1S8)
  L-histidinol phosphate + 2-oxoglutarate = 3-(imidazol-4-yl)-2-oxopropyl phosphate + L-glutamate [RHEA:23744]
Step 8 of 9: histidinol-phosphatase (EC 3.1.3.15). Genes: CLV84_2184 (A0A2S6I282)
  L-histidinol phosphate + H2O = L-histidinol + phosphate [RHEA:14465]
Step 9 of 9: histidinol dehydrogenase (EC 1.1.1.23). Genes: hisD (CLV84_2030, A0A2S6I227)
  L-histidinol + 2 NAD(+) + H2O = L-histidine + 2 NADH + 3 H(+) [RHEA:20641]
